Polypeptide chain elongation in Aeromonas diversa CDC 2478-85

Class: Protein biosynthesis. Proteins placed by automatic annotation (unreviewed entries).

Other members. Genes: efp (G114_00725, N9VQU1)
